Organism: Zea mays
Source: PlantRegMap
Method: promoter motif matches that lie in conserved elements or pass the FunTFBS conservation filter

Targets with a functional binding site (FunTFBS) (15):
GRMZM2G078252 GRMZM2G104942 GRMZM2G064962 GRMZM2G093503 GRMZM2G178807 GRMZM2G106600 GRMZM2G091119 GRMZM2G164036 GRMZM2G078275 GRMZM2G005622 GRMZM2G022181 GRMZM2G166548 GRMZM2G021106 GRMZM2G164835 GRMZM2G022054

Targets with a motif in a conserved element (28):
GRMZM2G017351, GRMZM2G024705, GRMZM2G030688, GRMZM2G039431, GRMZM2G046590, GRMZM2G057388, GRMZM2G075250, GRMZM2G079746, GRMZM2G093643, GRMZM2G096753, GRMZM2G097977, GRMZM2G118462, GRMZM2G128078, GRMZM2G133359, GRMZM2G135091, GRMZM2G152447, GRMZM2G171406, GRMZM2G328268, GRMZM2G333042, GRMZM2G339214, GRMZM2G422419, GRMZM2G448607, GRMZM5G851914, GRMZM5G883741, GRMZM5G886913,
GRMZM5G896790, GRMZM6G411492, GRMZM6G792203

Regulon: GRMZM2G173943 targets
Family: G2-like
